Ubiquinone biosynthesis in Pseudogulbenkiania NH8B

Genome GCF_000283535.1 (Betaproteobacteria); 8 of 9 orthologous groups present.

- UbiC, Chorismate lyase (COG3161; EC 4.1.3.40): NH8B_RS03855 (WP_232503521.1, 177 aa)
  chorismate = 4-hydroxybenzoate + pyruvate
- UbiA, 4-hydroxybenzoate polyprenyltransferase (COG0382; EC 2.5.1.39): NH8B_RS03850 (WP_014086094.1, 289 aa)
  an all-trans-polyprenyl diphosphate + 4-hydroxybenzoate = a 4-hydroxy-3-(all-trans-polyprenyl)benzoate + diphosphate
- UbiD, 3-polyprenyl-4-hydroxybenzoate decarboxylase catalytic subunit (COG0043; EC 4.1.1.98): NH8B_RS02105 (WP_014085803.1, 491 aa)
  a 4-hydroxy-3-(all-trans-polyprenyl)benzoate + H(+) = a 2-(all-trans-polyprenyl)phenol + CO2
- UbiX, 3-polyprenyl-4-hydroxybenzoate decarboxylase partner subunit (COG0163; EC 2.5.1.129): NH8B_RS16200 (WP_014088225.1, 211 aa)
  dimethylallyl phosphate + FMNH2 = prenylated FMNH2 + phosphate
- UbiH, 2-polyprenyl-6-methoxyphenol hydroxylase (COG0654; EC 1.14.13.240): NH8B_RS05860 (WP_014086453.1, 386 aa), NH8B_RS05865 (WP_014086454.1, 386 aa), NH8B_RS09870 (WP_014087191.1, 397 aa)
  a 2-(all-trans-polyprenyl)phenol + NADPH + O2 + H(+) = a 3-(all-trans-polyprenyl)benzene-1,2-diol + NADP(+) + H2O
- AarF, Probable protein kinase of UbiI (COG0661): NH8B_RS14885 (WP_008955773.1, 560 aa), NH8B_RS16435 (WP_014088258.1, 508 aa)
- UbiG, 2-polyprenyl-6-hydroxyphenol methylase (COG2227; EC 2.1.1.222): NH8B_RS02360 (WP_014085843.1, 338 aa), NH8B_RS04560 (WP_008953149.1, 233 aa), NH8B_RS06355 (WP_014086538.1, 194 aa)
  a 3-(all-trans-polyprenyl)benzene-1,2-diol + S-adenosyl-L-methionine = a 2-methoxy-6-(all-trans-polyprenyl)phenol + S-adenosyl-L-homocysteine + H(+)
- COQ7, Demethoxyubiquinone hydroxylase (COG2941; EC 1.14.99.60): NH8B_RS15940 (WP_014088189.1, 206 aa)
  a 5-methoxy-2-methyl-3-(all-trans-polyprenyl)benzene-1,4-diol + AH2 + O2 = a 3-demethylubiquinol + A + H2O
Not found in this genome: COQ4 (COG5031)
